Organism: Hordeum vulgare
Source: MapMan bin assignment (PLAZA 5.0)

Genes assigned to this bin (3):
- Horvu_MOREX_7H01G429400
- Horvu_MOREX_7H01G429300
- Horvu_MOREX_4H01G033500

MapMan bin: Photosynthesis > photophosphorylation > photosystem II > photosynthetic acclimation > non-photochemical quenching (NPQ) > qE/qZ-type quenching > regulatory protein (FLAP1)
Identifier: 1.1.1.5.3.1.4
Parent bin: Photosynthesis > photophosphorylation > photosystem II > photosynthetic acclimation > non-photochemical quenching (NPQ) > qE/qZ-type quenching
